Organism: Trifolium pratense

Inferred computationally, by protein orthology, from the curated rice pathway; names of forms and residue numbers follow that pathway's proteins.

Steps (the source gives no order):

Step 1: isochorismate synthase, plastid
Reaction: CRSM => isochorismate
Location: plastid stroma
Catalysed by: Homologues of isochorismate synthase 1 (LOC_OS09G19734.1), isochorismate synthase activity (EC 5.4.4.2)
Where:
  CRSM = chorismic acid
  isochorismate = isochorismic acid
  Homologues of isochorismate synthase 1 (LOC_OS09G19734.1) = any of LOC123909086, Tp57577_TGAC_v2_gene33253, LOC123891182

Step 2: 4-(2'-carboxyphenyl)-4-oxobutyryl-CoA->coenzyme A+1,4-dihydroxy-2-naphthoate
Reaction: 4-(2'-carboxyphenyl)-4-oxobutyryl-CoA [cytoplasm] => CoA-SH [plastid stroma] + 1,4-dihydroxy-2-naphthoate [plastid stroma]
Catalysed by: Homologues of enoyl-CoA hydratase/isomerase family protein (LOC_OS01G47350.1) [plastid stroma]
Where:
  CoA-SH = coenzyme A(4-)
  1,4-dihydroxy-2-naphthoate = 1,4-dihydroxy-2-naphthoic acid
  Homologues of enoyl-CoA hydratase/isomerase family protein (LOC_OS01G47350.1) = any of Tp57577_TGAC_v2_gene9540, Tp57577_TGAC_v2_gene20819

Members (5): LOC123891182, LOC123909086, Tp57577_TGAC_v2_gene20819, Tp57577_TGAC_v2_gene33253, Tp57577_TGAC_v2_gene9540

Pathway: Phylloquinone biosynthesis
Plant Reactome R-TPR-1119498; GO: phylloquinone biosynthetic process (GO:0042372)

Part of: Cofactor biosyntheses